1-deoxy-D-xylulose 5-phosphate biosynthesis in Jiella pacifica

Class: Metabolic intermediate biosynthesis. Proteins placed by automatic annotation (unreviewed entries).

Sub-pathway: 1-deoxy-D-xylulose 5-phosphate from D-glyceraldehyde 3-phosphate and pyruvate
Step 1 of 1: 1-deoxy-D-xylulose-5-phosphate synthase (EC 2.2.1.7). Genes: dxs (GTK09_15565, A0A6N9T5I9)
  D-glyceraldehyde 3-phosphate + pyruvate + H(+) = 1-deoxy-D-xylulose 5-phosphate + CO2 [RHEA:12605]
